Lipid IV(A) biosynthesis in Halomonas nitroreducens

Class: Glycolipid biosynthesis. Proteins placed by automatic annotation (unreviewed entries).

Sub-pathway: lipid IV(A) from (3R)-3-hydroxytetradecanoyl-[acyl-carrier-protein] and UDP-N-acetyl-alpha-D-glucosamine
Step 1 of 6: acyl-[acyl-carrier-protein]--UDP-N-acetylglucosamine O-acyltransferase (EC 2.3.1.129). Genes: lpxA (EKG36_10850, A0A3S0KQT8)
  a (3R)-hydroxyacyl-[ACP] + UDP-N-acetyl-alpha-D-glucosamine = a UDP-3-O-[(3R)-3-hydroxyacyl]-N-acetyl-alpha-D-glucosamine + holo-[ACP] [RHEA:67812]
Step 2 of 6: UDP-3-O-acyl-N-acetylglucosamine deacetylase (EC 3.5.1.108). Genes: lpxC (EKG36_04690, A0A431V7J9)
  a UDP-3-O-[(3R)-3-hydroxyacyl]-N-acetyl-alpha-D-glucosamine + H2O = a UDP-3-O-[(3R)-3-hydroxyacyl]-alpha-D-glucosamine + acetate [RHEA:67816]
Step 4 of 6: UDP-2,3-diacylglucosamine diphosphatase (EC 3.6.1.54). Genes: lpxH (EKG36_18745, A0A431UYR5)
  UDP-2-N,3-O-bis[(3R)-3-hydroxytetradecanoyl]-alpha-D-glucosamine + H2O = 2-N,3-O-bis[(3R)-3-hydroxytetradecanoyl]-alpha-D-glucosaminyl 1-phosphate + UMP + 2 H(+) [RHEA:25213]
Step 6 of 6: tetraacyldisaccharide 4'-kinase (EC 2.7.1.130). Genes: lpxK (EKG36_04615, A0A3S0KSR4)
  a lipid A disaccharide + ATP = a lipid IVA + ADP + H(+) [RHEA:67840]
